Tyrosine metabolism - Listeria marthii
KEGG pathway lmar00350
Organism: Listeria marthii (Prokaryotes > Bacteria > Bacilli > Listeria)
The steps and any description are KEGG's general ones. This genome's genes are matched to them by orthology.
Class: Metabolism > Amino acid metabolism

[Reactions]
- L-Tyrosine <=> 3-(4-Hydroxyphenyl)pyruvate. L-Tyrosine + 2-Oxoglutarate <=> 3-(4-Hydroxyphenyl)pyruvate + L-Glutamate (R00734, EC 2.6.1.1, 2.6.1.9). Catalysed by aspartate aminotransferase: LAX80_009325; histidinol-phosphate aminotransferase: hisC (LAX80_009465).
- Succinate semialdehyde => Succinate. Succinate semialdehyde + NAD+ + H2O <=> Succinate + NADH + H+ (R00713, EC 1.2.1.16). Catalysed by succinate-semialdehyde dehydrogenase / glutarate-semialdehyde dehydrogenase: LAX80_004180.
- Succinate semialdehyde => Succinate. Succinate semialdehyde + NADP+ + H2O <=> Succinate + NADPH + H+ (R00714, EC 1.2.1.16, 1.2.1.79). Catalysed by succinate-semialdehyde dehydrogenase / glutarate-semialdehyde dehydrogenase: LAX80_004180.
- 3,4-Dihydroxyphenylethyleneglycol <=> 3,4-Dihydroxymandelaldehyde. 3,4-Dihydroxyphenylethyleneglycol + NAD+ <=> 3,4-Dihydroxymandelaldehyde + NADH + H+ (R04880, EC 1.1.1.1). Catalysed by acetaldehyde dehydrogenase / alcohol dehydrogenase: lap (LAX80_007835).
